# MRGPRX
Organism: Canis lupus familiaris

Ligands in cell-cell communication lists:
- ADM (Pro-adrenomedullin): listed by ConnectomeDB2025; inferred from the human pair; PMID 15823563, 16111673
- PENK: listed by ConnectomeDB2025; inferred from the human pair; PMID 11850634, 15163697